Predicted complex C9orf85-CRH
Organism: Homo sapiens
Complex Portal accession: CPX-16181

Components:
CRH (Corticotropin-releasing hormone, UniProt P06850)
C9orf85 (Uncharacterized protein C9orf85, UniProt Q96MD7)

hu.MAP: huMAP3_00889.1
Evidence: machine learning method evidence used in automatic assertion (ECO:0008004)